Organism: Rhinopithecus roxellana. Proteins placed by automatic annotation (unreviewed entries).

Member: protein-synthesizing GTPase (EC 3.6.5.3). Genes: GFM1 (A0A2K6PAY2)
  GTP + H2O = GDP + phosphate + H(+) [RHEA:19669]

Pathway: polypeptide chain elongation (protein biosynthesis) in Rhinopithecus roxellana.
